Transport of small molecules

Organism: Dictyostelium discoideum
Source: Reactome R-DDI-382551; GO: transport (GO:0006810)

Inferred computationally, by protein orthology, from the curated human pathway; names of forms and residue numbers follow that pathway's proteins.

Sub-pathways:
- O2/CO2 exchange in erythrocytes
- Aquaporin-mediated transport
- Lipoprotein metabolism
- ABC-family protein mediated transport
- Iron uptake and transport
- Miscellaneous transport and binding events
- SLC-mediated transmembrane transport
- Mitochondrial calcium ion transport
- Ion channel transport

Participating genes (sub-pathways included) (220): D2, DDB_G0267752, DDB_G0267874, DDB_G0268074, DDB_G0269332, DDB_G0269380, DDB_G0270454, DDB_G0272468, DDB_G0272550, DDB_G0273483, DDB_G0274141, DDB_G0275535, DDB_G0275813, DDB_G0275871, DDB_G0276375, DDB_G0276523, DDB_G0276625, DDB_G0276657, DDB_G0276663, DDB_G0276801, DDB_G0276969, DDB_G0277263, DDB_G0277773, DDB_G0278059, DDB_G0278161, DDB_G0278261, DDB_G0278295, DDB_G0279183, DDB_G0279449, DDB_G0279717, DDB_G0279943, DDB_G0280761, DDB_G0281155, DDB_G0281401, DDB_G0281515, DDB_G0281675, DDB_G0281877, DDB_G0282067, DDB_G0282107, DDB_G0282109, DDB_G0282177, DDB_G0282179, DDB_G0283439, DDB_G0283629, DDB_G0283819, DDB_G0284605, DDB_G0284849, DDB_G0284955, DDB_G0285545, DDB_G0285555, DDB_G0285639, DDB_G0286151, DDB_G0287185, DDB_G0287301, DDB_G0287303, DDB_G0287415, DDB_G0287423, DDB_G0287425, DDB_G0287825, DDB_G0288717, DDB_G0289473, DDB_G0290313, DDB_G0290691, DDB_G0291141, DDB_G0291275, DDB_G0291344, DDB_G0292132, DDB_G0293074, DDB_G0293626, abcA10, abcA11, abcA2, abcA3, abcA4, abcA5, abcA6, abcA7, abcA9, abcB2, abcB3, abcB5, abcB6, abcB7, abcC1, abcC10, abcC12, abcC13, abcC14, abcC15, abcC2, abcC3, abcC5, abcC6, abcC7, abcC8, abcC9, abcD2, abcF4, abcG1, abcG12, abcG22, abcG24, abcG4, abcG7, abcG8, abcH4, aco1, adrm1-1, ahhA, ancA, ap1b1, ap2a1-1, ap2s1, apm2, aqpA, aqpB, atp6v1d, atp6v1g, atp7a, atp9b, cand1, chcA, clc, clcA, clcB, clcC, clcD, clcE, clcF, cnrM, cryS, ctaA, ctnC, ctns, ctrA, ctrB, ctrC, culA, culB, culE, eif2s1, eif2s2, eif2s3, fpaA, fpaB-1, lrrA, mcfO, mcu, nedd8, nhe1, nramp1, ost3, patA, pex19, pex3, pkaC, pkaD, pkaR, pkgD, psmA1, psmA2, psmA3, psmA4, psmA5, psmA6, psmA7, psmB2, psmB3, psmB4-1, psmB5, psmB6, psmB7, psmC1, psmC2, psmC3, psmC4, psmC5, psmC6, psmD1, psmD11, psmD12, psmD13, psmD14, psmD2, psmD3, psmD6, psmD7, psmD8-1, rhgA, rhgB, slc35b2, slc35b4, slc35c1, slc44a2, slc50a1, symA, tagA, tagB, tagC, tagD, ubqB, ubqD, ubqF, ubqG, ubqH, ubqI, ubqJ, ubqO, ucpC, vatA, vatB, vatC, vatD-1, vatE, vatF, vatH, vatM, vatP, wacA, zntD